# Penicillin and cephalosporin biosynthesis - Bacillus anthracis H9401
KEGG pathway bax00311
Organism: Bacillus anthracis H9401 (Prokaryotes > Bacteria > Bacilli > Bacillus)
The steps and any description are KEGG's general ones. This genome's genes are matched to them by orthology.
Class: Metabolism > Biosynthesis of other secondary metabolites

Penicillins (Penams) and cephalosporins (cephems) are beta-lactam antibiotics containing 6-aminopenicillanate (6-APA) and 7-aminocephalosporanate (7-ACA) nuclei, respectively. 6-APA and 7-ACA are key intermediates for a variety of semisynthetic penicillin and cephalosporin derivatives. Penicillins are produced only by fungi, while cephalosporins (including cephamycins) are produced by fungi and bacteria. Both antibiotics are synthesized from L-2-aminoadipate, L-cysteine and L-valine through a common pathway. It starts with the condensation of these three amino acids by the non-ribosomal peptide synthetase to form the tripeptide delta-(L-2-aminoadipyl)-L-cysteinyl-D-valine (ACV). The linear ACV tripeptide is then converted to bicyclic isopenicillin N by isopenicillin N synthase, in which the beta-lactam ring is formed. Isopenicillin N is the branch point of penicillin and cephalosporin pathways.

Reactions
* Penicillin => 6-Aminopenicillanate. Penicillin + H2O <=> Carboxylate + 6-Aminopenicillanate (R02170, EC 3.5.1.11). Catalysed by penicillin G amidase: H9401_3168; penicillin V amidase: H9401_3712.
* Penicillin => Penicilloic acid. Penicillin + H2O <=> Penicilloic acid (R06363, EC 3.5.2.6). Catalysed by beta-lactamase class A: H9401_2382.
